Gut microbiome atlas model msp_0444: Nicotinate and nicotinamide metabolism
Organism: unclassified Ruminococcaceae (metagenomic species pangenome msp_0444)
16 reactions.
The model file names no subsystems; reactions are grouped by the subsystem or pathway that their identifiers have in BiGG, VMH, KEGG or MetaCyc, so a group may be only a fragment of its pathway.

- H2O + NAD => AMP + Nicotinamide ribonucleotide in the cytosol. NAD+ phosphohydrolase (EC 3.6.1.22, 3.6.1.9), no gene assigned.
- ATP + Nicotinamide ribonucleotide <=> NAD + PPi in the cytosol. ATP:nicotinamide-nucleotide adenylyltransferase (EC 2.7.7.1, 2.7.7.18), no gene assigned.
- H2O + Nicotinamide ribonucleotide => NH3 + Nicotinate ribonucleotide in the cytosol. Nicotinamide-D-ribonucleotide amidohydrolase (EC 3.5.1.42), no gene assigned.
- PPi + Nicotinate ribonucleotide <=> H+ + PRPP + Niacin in the cytosol. Nicotinate D-ribonucleotide:pyrophosphate phosphoribosyltransferase (EC 2.4.2.11), no gene assigned.
- CO2 + PPi + Nicotinate ribonucleotide <=> 2 H+ + PRPP + Quinolinate in the cytosol. Nicotinate-nucleotide:pyrophosphate phosphoribosyltransferase (EC 2.4.2.19), no gene assigned.
- Phosphate + Nicotinate D-ribonucleoside <=> Niacin + Ribose 1-phosphate in the cytosol. Nicotinate D-ribonucleoside:orthophosphate ribosyltransferase (EC 2.4.2.1), no gene assigned.
- Phosphate + N-Ribosylnicotinamide <=> Nicotinamide + Ribose 1-phosphate in the cytosol. N-Ribosylnicotinamide:orthophosphate ribosyltransferase (EC 2.4.2.1), no gene assigned.
- H2O + Nicotinamide => NH3 + Niacin in the cytosol. Nicotinamide amidohydrolase (EC 3.5.1.19), no gene assigned.
- ATP + Nicotinate ribonucleotide <=> PPi + Deamido-NAD in the cytosol. ATP:nicotinamide-nucleotide adenylyltransferase (EC 2.7.7.1, 2.7.7.18), no gene assigned.
- H2O + ATP + L-Glutamine + Deamido-NAD => NAD + PPi + AMP + L-Glutamate in the cytosol. Deamido-NAD+:L-glutamine amido-ligase (AMP-forming) (EC 6.3.5.1), no gene assigned.
- H2O + Deamido-NAD => AMP + Nicotinate ribonucleotide in the cytosol. Deamino-NAD+ nucleotidohydrolase (EC 3.6.1.9, 3.6.1.22), no gene assigned.
- ATP + NAD => NADP + ADP in the cytosol. ATP:NAD+ 2'-phosphotransferase (EC 2.7.1.23), no gene assigned.
- O2 + L-Aspartate => H2O2 + H+ + Iminoaspartate in the cytosol. L-aspartate oxidase (EC 1.4.3.16), no gene assigned.
- Glycerone-phosphate + Iminoaspartate => 2 H2O + Phosphate + H+ + Quinolinate in the cytosol. quinolinate synthase (EC 2.5.1.72), no gene assigned.
- NADPH + H+ + 6-Hydroxynicotinate => H2O + NADP + Niacin in the cytosol. nicotinate:NADP+ 6-oxidoreductase (hydroxylating) (EC 1.17.1.5), no gene assigned.
- H2O + 2,6-Dihydroxypseudooxynicotine => H+ + 2,6-Dihydroxypyridine + 4-Methylaminobutyrate in the cytosol. 2,6-dihydroxypseudooxynicotinehydrolase (EC 3.7.1.-), no gene assigned.